Organism: Brevundimonas naejangsanensis. Proteins placed by automatic annotation (unreviewed entries).

Sub-pathway: succinyl-CoA from propanoyl-CoA
Step 1 of 3: propionyl-CoA carboxylase (EC 6.4.1.3). Genes: DA69_07305 (A0A172Y5S7), D8I30_00730 (A0A494RC40)
  propanoyl-CoA + hydrogencarbonate + ATP = (S)-methylmalonyl-CoA + ADP + phosphate + H(+) [RHEA:23720]

Pathway: propanoyl-CoA degradation (metabolic intermediate metabolism) in Brevundimonas naejangsanensis.
